A KEGG organism pathway
Organism: Billgrantia antri (Prokaryotes > Bacteria > other Gammaproteobacteria > Billgrantia)
Projected from a reference pathway through KEGG orthologs, so not all of it need apply to this organism.

Reactions:
4-Methylcatechol => 3-Methyl-cis,cis-hexadienedioate. 4-Methylcatechol + Oxygen <=> 3-Methyl-cis,cis-hexadienedioate (R05299, EC 1.13.11.1). Catalysed by catechol 1,2-dioxygenase: catA (HNO53_19095).
3-Methyl-cis,cis-hexadienedioate => 4-Methylmuconolactone. 4-Methylmuconolactone <=> 3-Methyl-cis,cis-hexadienedioate (R05300, EC 5.5.1.1). Catalysed by muconate cycloisomerase: HNO53_19105.
3-Methyl-cis,cis-hexadienedioate <=> 3-Methylmuconolactone (R09229, EC 5.5.1.1). Catalysed by muconate cycloisomerase: HNO53_19105.

Name of this pathway: Toluene degradation - Billgrantia antri
KEGG pathway hsv00623
Class: Metabolism > Xenobiotics biodegradation and metabolism
